Phosphatidylethanolamine biosynthesis in Pichia membranifaciens NRRL Y-2026

Class: Phospholipid metabolism. Proteins placed by automatic annotation (unreviewed entries).

Sub-pathway: phosphatidylethanolamine from CDP-diacylglycerol
Step 1 of 2: CDP-diacylglycerol--serine O-phosphatidyltransferase (EC 2.7.8.8). Genes: PICMEDRAFT_73147 (A0A1E3NHN4)
  a CDP-1,2-diacyl-sn-glycerol + L-serine = a 1,2-diacyl-sn-glycero-3-phospho-L-serine + CMP + H(+) [RHEA:16913]

Not placed at a step:
Other members. Genes: PICMEDRAFT_16980 (A0A1E3NHR2), PICMEDRAFT_17063 (A0A1E3NI30), PICMEDRAFT_24586 (A0A1E3NTR2)
